Receptor: DSG2
Organism: Canis lupus familiaris

Ligands in cell-cell communication lists:
- DSC1: listed by ConnectomeDB2025; inferred from the human pair; PMID 27298358
- DSC2: listed by ConnectomeDB2025; inferred from the human pair; PMID 27298358
- DSC3: listed by ConnectomeDB2025; inferred from the human pair; PMID 27298358
- DSG2: listed by ConnectomeDB2025; inferred from the human pair; PMID 21098030